Chlorocyclohexane and chlorobenzene degradation - Haliscomenobacter hydrossis
KEGG pathway hhy00361
Organism: Haliscomenobacter hydrossis (Prokaryotes > Bacteria > Bacteroidota > Haliscomenobacter)
Derived from the reference map by orthology, which does not show that the pathway is active here.
Class: Metabolism > Xenobiotics biodegradation and metabolism

Reactions:
- 2,5-Dichloro-carboxymethylenebut-2-en-4-olide => 2,5-Dichloro-4-oxohex-2-enedioate. 2,5-Dichloro-carboxymethylenebut-2-en-4-olide + H2O <=> 2,5-Dichloro-4-oxohex-2-enedioate (R06835, EC 3.1.1.45). Catalysed by carboxymethylenebutenolidase: Halhy_1364, Halhy_0012.
- Chloroacetic acid => Glycolate. Chloroacetic acid + H2O <=> Glycolate + Hydrochloric acid (R05287, EC 3.8.1.2). Catalysed by 2-haloacid dehalogenase: Halhy_5090.
- cis-2-Chloro-4-carboxymethylenebut-2-en-1,4-olide => 2-Chloromaleylacetate. cis-2-Chloro-4-carboxymethylenebut-2-en-1,4-olide + H2O <=> 2-Chloromaleylacetate (R05511, EC 3.1.1.45). Catalysed by carboxymethylenebutenolidase: Halhy_1364, Halhy_0012.
- trans-4-Carboxymethylenebut-2-en-4-olide => 2-Maleylacetate. trans-4-Carboxymethylenebut-2-en-4-olide + H2O <=> 2-Maleylacetate (R06838, EC 3.1.1.45). Catalysed by carboxymethylenebutenolidase: Halhy_1364, Halhy_0012.
- cis-4-Carboxymethylenebut-2-en-4-olide => 2-Maleylacetate. cis-4-Carboxymethylenebut-2-en-4-olide + H2O <=> 2-Maleylacetate (R03893, EC 3.1.1.45). Catalysed by carboxymethylenebutenolidase: Halhy_1364, Halhy_0012.
- Protoanemonin => cis-Acetylacrylate. Protoanemonin + H2O <=> cis-Acetylacrylate (R05510, EC 3.1.1.45). Catalysed by carboxymethylenebutenolidase: Halhy_1364, Halhy_0012.
- 2,3,5-Trichlorodienelactone => 2,3,5-Trichloromaleylacetate. 2,3,5-Trichlorodienelactone + H2O <=> 2,3,5-Trichloromaleylacetate (R09136, EC 3.1.1.45). Catalysed by carboxymethylenebutenolidase: Halhy_1364, Halhy_0012.
